Glycosylphosphatidylinositol-anchor biosynthesis in Symbiodinium necroappetens

Class: Glycolipid biosynthesis. Proteins placed by automatic annotation (unreviewed entries).

Other members. Genes: Pigv (SNEC2469_LOCUS1460, A0A812JBF7), Piga (SNEC2469_LOCUS3269, A0A812KHI2), pigC (SNEC2469_LOCUS8635, A0A812P2E8), PIGC (SNEC2469_LOCUS13776, A0A812SLP9), GPI8 (SNEC2469_LOCUS14522, A0A812T611), PIGU (SNEC2469_LOCUS20219, A0A812WX27), pigl (SNEC2469_LOCUS23474, A0A812YUR8), HMA4 (SNEC2469_LOCUS23759, A0A812YYZ7), Pigh (SNEC2469_LOCUS31655, A0A813BUL5)
